L-tryptophan biosynthesis in Aspergillus violaceofuscus CBS 115571

Class: Amino-acid biosynthesis. Proteins placed by automatic annotation (unreviewed entries).

Sub-pathway: L-tryptophan from chorismate
Step 4 of 5: indole-3-glycerol-phosphate synthase (EC 4.1.1.48); phosphoribosylanthranilate isomerase (EC 5.3.1.24); anthranilate synthase (EC 4.1.3.27). Genes: BO99DRAFT_400854 (A0A2V5HAZ4)
  1-(2-carboxyphenylamino)-1-deoxy-D-ribulose 5-phosphate + H(+) = (1S,2R)-1-C-(indol-3-yl)glycerol 3-phosphate + CO2 + H2O [RHEA:23476]
  N-(5-phospho-beta-D-ribosyl)anthranilate = 1-(2-carboxyphenylamino)-1-deoxy-D-ribulose 5-phosphate [RHEA:21540]
  chorismate + L-glutamine = anthranilate + pyruvate + L-glutamate + H(+) [RHEA:21732]
Step 5 of 5: tryptophan synthase (EC 4.2.1.20). Genes: BO99DRAFT_453920 (A0A2V5GQW3), BO99DRAFT_332451 (A0A2V5HTR3), BO99DRAFT_478296 (A0A2V5I8A0)
  (1S,2R)-1-C-(indol-3-yl)glycerol 3-phosphate + L-serine = D-glyceraldehyde 3-phosphate + L-tryptophan + H2O [RHEA:10532]

Not placed at a step:
Other members. Genes: BO99DRAFT_480470 (A0A2V5HAE7)
